Parp9
Organism: Rattus norvegicus (translated from human by orthology)
Identifier: A0A8I6AD67

Regulation collected from pathway and interaction resources:
Parp14 represses transcription of Parp9 [GOA; PMID 27796300]
Binding partners, no direction known: Dtx3l [HINT, HPRD; PMID 12670957, 28525742, 32948590, 33961781, 35037691]